# Biosynthesis of various plant secondary metabolites - Pseudomonas amygdali
KEGG pathway pamg00999
Organism: Pseudomonas amygdali (Prokaryotes > Bacteria > other Gammaproteobacteria > Pseudomonas)
The steps and any description are KEGG's general ones. This genome's genes are matched to them by orthology.
Class: Metabolism > Biosynthesis of other secondary metabolites

## Reactions
  L-Methionine => S-Adenosyl-L-methionine. Orthophosphate + Diphosphate + S-Adenosyl-L-methionine <=> ATP + L-Methionine + H2O (R00177, EC 2.5.1.6). Catalysed by S-adenosylmethionine synthetase: BKM19_027775.
  cis-beta-D-Glucosyl-2-hydroxycinnamate => cis-2-Hydroxycinnamate. cis-beta-D-Glucosyl-2-hydroxycinnamate + H2O <=> cis-2-Hydroxycinnamate + D-Glucose (R04998, EC 3.2.1.21). Catalysed by beta-glucosidase: BKM19_011165, BKM19_023650.
  3-Dehydroshikimate => 3,5-Dehydroshikimate. 3-Dehydroshikimate + NADP+ <=> 3,5-Dehydroshikimate + NADPH + H+ (R12885, EC 1.1.1.25). Catalysed by shikimate dehydrogenase: BKM19_000665.
